Organism: Homo sapiens
Evidence: text mining, prediction, high-throughput screens or automatic expansion of pathway diagrams; not curated as such by hand

Text-mined or predicted regulation:
- Transcription factors without a cited paper, each regulates transcription of [this gene product]: BCL11A, CTBP2, EBF1, EP300, IRF4, MEF2A, NFKB1, PAX5, POU2F2, RXRA, SPI1, SRF, TBP, TCF12, USF2 [ENCODE-distal]; BCL6, BHLHE22, FOXK2, MYOD1, NEUROD1, PBX2, PKNOX1, RELA, ZKSCAN1, ZNF318, ZNF384, ZNF584, ZNF589, ZNF92 [ReMap, DoRothEA confidence D]; CEBPA, CTCF, E2F1, EGR1, ESR1, ETS1, FOS, FOXA1, FOXP1, GATA2, GATA3, HIF1A, HNF4A, MITF, STAT1 [PAZAR, DoRothEA confidence D]; GFI1B [HOCOMOCO, ReMap, DoRothEA confidence C]; TFAP2C, ZNF263 [PAZAR, ReMap, DoRothEA confidence B]; VDR [JASPAR, PAZAR, DoRothEA confidence C]

Intercellular roles and location: intracellular

Target: CPNE5
Identifier: Q9HCH3
Protein name: Copine-5